Lysine biosynthesis in Thaumasiovibrio subtropicus C4V358
Subsystem of EMBL GEMs Thaumasiovibrio subtropicus C4V358, a genome-scale metabolic model of Thaumasiovibrio subtropicus C4V358. It holds 3 reactions and 2 genes.
The model file names no subsystems; reactions are grouped by the subsystem or pathway that their identifiers have in BiGG, VMH, KEGG or MetaCyc, so a group may be only a fragment of its pathway.

- Acetyl-CoA + H2O + 2,3,4,5-Tetrahydrodipicolinate => Coenzyme A + N-Acetyl-L-2-amino-6-oxopimelate in the cytosol. L-2,3,4,5-tetrahydrodipicolinate N2-acetyltransferase (EC 2.3.1.89), encoded by WP_087026766.1.
- L-Glutamate + N-Acetyl-L-2-amino-6-oxopimelate <=> 2-Oxoglutarate + N6-Acetyl-LL-2,6-diaminoheptanedioate in the cytosol. E N-acetyl-L,L-diaminopimelate aminotransferase (EC 2.6.1.-), encoded by WP_087025681.1.
- H2O + N6-Acetyl-LL-2,6-diaminoheptanedioate <=> LL-2,6-Diaminoheptanedioate + Acetate in the cytosol. N-acetyl-L,L-diaminopimelate deacetylase (EC 3.5.1.47), no gene assigned.

Genes: WP_087025681.1, WP_087026766.1